One subsystem of EMBL GEMs Maribacter thermophilus HT7 2, a genome-scale metabolic model of Maribacter thermophilus HT7 2: 5 reactions and 2 genes.
The model file names no subsystems; reactions are grouped by the subsystem or pathway that their identifiers have in BiGG, VMH, KEGG or MetaCyc, so a group may be only a fragment of its pathway.

1. 3-hydroxyacyl-CoA dehydratase (3-hydroxyisobutyryl-CoA) (mitochondria), EC 4.2.1.17
   H2O + 2-Methylprop-2-enoyl-CoA → (S)-3-Hydroxyisobutyryl-CoA  (cytosol)

2. 2 Methylprop 2 enoyl CoA  2 Methylbut 2 enoyl CoA, EC 4.2.1.17
   H2O + Trans-2-Methylbut-2-enoyl-CoA ⇌ (S)-3-Hydroxy-2-methylbutyryl-CoA  (cytosol)

3. 3 hydroxyacyl CoA dehydrogenase  2 Methylacetoacetyl CoA, EC 1.1.1.35
   Nicotinamide adenine dinucleotide + (S)-3-Hydroxy-2-methylbutyryl-CoA ⇌ H+ + Nicotinamide adenine dinucleotide - reduced + 2-Methyl-3-acetoacetyl-CoA  (cytosol)
   Genes: WP_047245059.1

4. 2-Methylacetyl-CoA thiolase, EC 2.3.1.9
   Coenzyme A + 2-Methyl-3-acetoacetyl-CoA → Acetyl-CoA + Propanoyl-CoA  (cytosol)
   Genes: WP_047245058.1

5. 2-oxoisovalerate dehydrogenase (acylating; 3-methyl-2-oxopentanoate), EC 1.2.1.25
   (S)-3-Methyl-2-oxopentanoate + Coenzyme A + Nicotinamide adenine dinucleotide → CO2 + Nicotinamide adenine dinucleotide - reduced + 2-Methylbutanoyl-CoA  (cytosol)

Genes: WP_047245059.1, WP_047245058.1

Subsystem: Valine, leucine and isoleucine degradation